Organism: Capnocytophaga ochracea DSM 7271. Proteins placed by automatic annotation (unreviewed entries).

Sub-pathway: CoA from (R)-pantothenate
Step 1 of 5: pantothenate kinase (EC 2.7.1.33). Genes: coaX (Coch_0777, C7M8G4)
  (R)-pantothenate + ATP = (R)-4'-phosphopantothenate + ADP + H(+) [RHEA:16373]
Step 3 of 5: phosphopantothenoylcysteine decarboxylase (EC 4.1.1.36); phosphopantothenate--cysteine ligase (CTP) (EC 6.3.2.5). Genes: coaBC (Coch_1500, C7M6S0)
  N-[(R)-4-phosphopantothenoyl]-L-cysteine + H(+) = (R)-4'-phosphopantetheine + CO2 [RHEA:16793]
  (R)-4'-phosphopantothenate + L-cysteine + CTP = N-[(R)-4-phosphopantothenoyl]-L-cysteine + CMP + diphosphate + H(+) [RHEA:19397]
Step 4 of 5: pantetheine-phosphate adenylyltransferase (EC 2.7.7.3). Genes: coaD (Coch_1371, C7M5V8)
  (R)-4'-phosphopantetheine + ATP + H(+) = 3'-dephospho-CoA + diphosphate [RHEA:19801]
Step 5 of 5: dephospho-CoA kinase (EC 2.7.1.24). Genes: coaE (Coch_1427, C7M6A7)
  3'-dephospho-CoA + ATP = ADP + CoA + H(+) [RHEA:18245]

Pathway: coenzyme A biosynthesis (cofactor biosynthesis) in Capnocytophaga ochracea DSM 7271.
